# Solute transport > porins > voltage-gated anion channel (VDAC)

Organism: Petunia axillaris
Source: MapMan bin assignment (PLAZA 5.0)

Genes assigned to this bin (12):
Peaxi162Scf00009g00319, Peaxi162Scf00009g00329, Peaxi162Scf00026g02311, Peaxi162Scf00059g00318, Peaxi162Scf00060g02811, Peaxi162Scf00118g01923, Peaxi162Scf00129g00515, Peaxi162Scf00209g00324, Peaxi162Scf00300g00837, Peaxi162Scf00451g00928, Peaxi162Scf00548g00650, Peaxi162Scf00610g00347

Identifier: 24.4.1
Parent bin: Solute transport > porins
